Methanococcus maripaludis DSM 2067

Carbohydrate-active enzymes of this genome, by CAZy family (locus or protein name [GenBank protein]).
Taxonomy ID: 39152
Lineage: cellular organisms; Archaea; Methanobacteriati; Methanobacteriota; Methanomada group; Methanococci; Methanococcales; Methanococcaceae; Methanococcus
Glycoside Hydrolases (GH) in 2 proteins; GlycosylTransferases (GT) in 14 proteins

GH15 (1): MMJJ_15510 (CgA) [AVB76925.1]
GH57 (1): MMJJ_15520 [AVB76926.1]
GT1 (1): MMJJ_06340 [AVB76050.1]
GT2 (2): MMJJ_03940 (ArnC) [AVB75811.1]; MMJJ_16750 [AVB77046.1]
GT4 (4): MMJJ_15500 [AVB76924.1]; MMJJ_17580 [AVB77129.1]; MMJJ_17630 (MshA) [AVB77134.1]; MMJJ_10040 (Glga_1) [AVB76404.1]
GT5 (1): MMJJ_15490 (Glga_2) [AVB76923.1]
GT9 (4): MMJJ_17660 (Rfaf_2) [AVB77137.1]; MMJJ_17610 (fragment) [AVB77132.1]; MMJJ_17620 (fragment) [AVB77133.1]; MMJJ_17650 (Rfaf_1) [AVB77136.1]
GT35 (1): MMJJ_16250 [AVB76996.1]
GT66 (1): MMJJ_14150 [AVB76793.1]